MapMan bin: Enzyme classification > EC_2 transferases > EC_2.1 transferase transferring one-carbon group
Species: Spirodela polyrhiza
Database: MapMan bin assignment (MapMan store resource 545)
Identifier: 50.2.1
Parent bin: Enzyme classification > EC_2 transferases

Genes assigned to this bin (12):
spipo0g0021300 spipo0g0096900 spipo1g0077800 spipo1g0077900 spipo22g0008000 spipo22g0009200 spipo22g0009300 spipo22g0009600 spipo22g0009700 spipo22g0019300 spipo24g0007300 spipo27g0011200
